EMBL GEMs Paraburkholderia rhizoxinica HKI 454: Valine, leucine, and isoleucine metabolism
Organism: Paraburkholderia rhizoxinica HKI 454
18 reactions and 16 genes.
The model file names no subsystems; reactions are grouped by the subsystem or pathway that their identifiers have in BiGG, VMH, KEGG or MetaCyc, so a group may be only a fragment of its pathway.

1. 3-hydroxyisobutyryl-CoA hydrolase, EC 3.1.2.4
   H2O + (S)-3-Hydroxyisobutyryl-CoA => CoA + H+ + 3-Hydroxy-2-methylpropanoate  (cytosol)

2. 3-hydroxyisobutyrate dehydrogenase, EC 1.1.1.35
   NAD+ + 3-Hydroxy-2-methylpropanoate => H+ + NADH + (S)-Methylmalonate semialdehyde  (cytosol)
   Genes: WP_013428313.1

3. Acetolactate synthase, EC 2.2.1.6
   H+ + 2 Pyruvate => (S)-2-Acetolactate + CO2  (cytosol)
   Genes: WP_013435922.1 and WP_013435923.1

4. Ketol-acid reductoisomerase (2,3-dihydroxy-3-methylbutanoate), EC 1.1.1.86
   (R)-2,3-Dihydroxy-3-methylbutanoate + NADP+ <=> (S)-2-Acetolactate + H+ + NADPH  (cytosol)
   Genes: WP_013435921.1

5. Acyl CoA dehydrogenase  isobutyryl CoA, EC 1.3.99.2
   O2 + 2 Isobutyryl-CoA => 2 H2O + 2 2-Methylprop-2-enoyl-CoA  (cytosol)
   Genes: WP_013435685.1

6. Dihydroxy-acid dehydratase (2,3-dihydroxy-3-methylbutanoate), EC 4.2.1.9
   (R)-2,3-Dihydroxy-3-methylbutanoate => 3-Methyl-2-oxobutanoate + H2O  (cytosol)
   Genes: WP_013428521.1 or WP_013433887.1

7. 2-isopropylmalate synthase, EC 2.3.3.13
   3-Methyl-2-oxobutanoate + Acetyl-CoA + H2O => 3-Carboxy-3-hydroxy-4-methylpentanoate + CoA + H+  (cytosol)
   Genes: WP_041753704.1 or WP_041754403.1

8. 2-isopropylmalate hydratase, EC 4.2.1.33
   2-Isopropylmaleate + H2O <=> 3-Carboxy-3-hydroxy-4-methylpentanoate  (cytosol)
   Genes: WP_041753709.1 and WP_041754385.1

9. Valine transaminase, EC 2.6.1.6
   2-Oxoglutarate + L-Valine <=> 3-Methyl-2-oxobutanoate + L-Glutamate  (cytosol)
   Genes: WP_041753812.1

10. Isoleucine transaminase, EC 2.6.1.42
   2-Oxoglutarate + L-Isoleucine <=> (S)-3-Methyl-2-oxopentanoate + L-Glutamate  (cytosol)
   Genes: WP_041753812.1

11. Leucine transaminase (irreversible), EC 2.6.1.67
   4-Methyl-2-oxopentanoate + L-Glutamate => 2-Oxoglutarate + L-Leucine  (cytosol)
   Genes: WP_013428434.1 or WP_041753812.1

12. 3-isopropylmalate dehydrogenase, EC 1.1.1.85
   3-Carboxy-2-hydroxy-4-methylpentanoate + NAD+ => 3-Carboxy-4-methyl-2-oxopentanoate + H+ + NADH  (cytosol)
   Genes: WP_041753708.1

13. 2-Oxo-4-methyl-3-carboxypentanoate decarboxylation, EC 1.1.1.85
   3-Carboxy-4-methyl-2-oxopentanoate + H+ => 4-Methyl-2-oxopentanoate + CO2  (cytosol)
   Genes: none (spontaneous)

14. 3-isopropylmalate dehydratase, EC 4.2.1.33
   3-Carboxy-2-hydroxy-4-methylpentanoate <=> 2-Isopropylmaleate + H2O  (cytosol)
   Genes: WP_041753709.1 and WP_041754385.1

15. L-threonine deaminase, EC 4.3.1.19
   L-Threonine => 2-Oxobutanoate + Ammonium  (cytosol)
   Genes: WP_013435452.1 or WP_041753856.1

16. 2-aceto-2-hydroxybutanoate synthase, EC 2.2.1.6
   2-Oxobutanoate + H+ + Pyruvate => (S)-2-Aceto-2-hydroxybutanoate + CO2  (cytosol)
   Genes: WP_013435922.1 and WP_013435923.1

17. Ketol-acid reductoisomerase (2-Acetolactate), EC 1.1.1.86
   (S)-2-Aceto-2-hydroxybutanoate + H+ + NADPH <=> (R)-2,3-Dihydroxy-3-methylpentanoate + NADP+  (cytosol)
   Genes: WP_013435921.1

18. Dihydroxy-acid dehydratase (2,3-dihydroxy-3-methylpentanoate), EC 4.2.1.9
   (R)-2,3-Dihydroxy-3-methylpentanoate => (S)-3-Methyl-2-oxopentanoate + H2O  (cytosol)
   Genes: WP_013428521.1 or WP_013433887.1

Genes: WP_013435922.1, WP_013435923.1, WP_013435685.1, WP_013428521.1, WP_013433887.1, WP_013428313.1, WP_041753812.1, WP_041753708.1, WP_041753709.1, WP_041754385.1, WP_041753704.1, WP_041754403.1, WP_013435921.1, WP_013428434.1, WP_013435452.1, WP_041753856.1